A KEGG organism pathway
Organism: Balaenoptera musculus (blue whale) (Eukaryotes > Animals > Mammals > Artiodactyla)
Derived from the reference map by orthology, which does not show that the pathway is active here.

Reaction sequence 1
Step 1: beta-D-Glucose 6-phosphate => D-Glucono-1,5-lactone 6-phosphate. beta-D-Glucose 6-phosphate + NADP+ <=> D-Glucono-1,5-lactone 6-phosphate + NADPH + H+ (R02736, EC 1.1.1.363, 1.1.1.49). Catalysed by glucose-6-phosphate 1-dehydrogenase: G6PD (118889044); hexose-6-phosphate dehydrogenase: H6PD (118894723). Alternatively: beta-D-Glucose 6-phosphate + NAD+ <=> D-Glucono-1,5-lactone 6-phosphate + NADH + H+ (R10907, EC 1.1.1.363). Catalysed by glucose-6-phosphate 1-dehydrogenase: G6PD.
Step 2: D-Glucono-1,5-lactone 6-phosphate => 6-Phospho-D-gluconate. D-Glucono-1,5-lactone 6-phosphate + H2O <=> 6-Phospho-D-gluconate (R02035, EC 3.1.1.31). Catalysed by 6-phosphogluconolactonase: PGLS (118893476); hexose-6-phosphate dehydrogenase: H6PD.
Step 3: 6-Phospho-D-gluconate => D-Ribulose 5-phosphate. 6-Phospho-D-gluconate + NADP+ <=> D-Ribulose 5-phosphate + CO2 + NADPH + H+ (R01528, EC 1.1.1.44). Catalysed by 6-phosphogluconate dehydrogenase: PGD (118889740). Alternatively: 6-Phospho-D-gluconate + NAD+ <=> D-Ribulose 5-phosphate + CO2 + NADH + H+ (R10221, EC 1.1.1.343). Catalysed by 6-phosphogluconate dehydrogenase: PGD.
Step 4: D-Ribulose 5-phosphate <=> D-Xylulose 5-phosphate (R01529, EC 5.1.3.1). Catalysed by ribulose-phosphate 3-epimerase: 118884604, RPE (118897858), 118900536.
Step 5: From the product of step 3: D-Ribulose 5-phosphate <=> D-Ribose 5-phosphate. D-Ribose 5-phosphate <=> D-Ribulose 5-phosphate (R01056, EC 5.3.1.6). Catalysed by ribose 5-phosphate isomerase A: 118889538, 118889553, RPIA (118906434).
Step 6: D-Ribose 5-phosphate + D-Xylulose 5-phosphate <=> Sedoheptulose 7-phosphate + D-Glyceraldehyde 3-phosphate. Sedoheptulose 7-phosphate + D-Glyceraldehyde 3-phosphate <=> D-Ribose 5-phosphate + D-Xylulose 5-phosphate (R01641, EC 2.2.1.1). Catalysed by transketolase: TKTL1 (118888174), 118888404, TKTL2 (118895878), TKT (118903521).
Step 7: Sedoheptulose 7-phosphate + D-Glyceraldehyde 3-phosphate <=> D-Erythrose 4-phosphate + D-Fructose 6-phosphate (R08575, EC 2.2.1.2). Catalysed by transaldolase: TALDO1 (118899191).
Step 8: D-Erythrose 4-phosphate + D-Xylulose 5-phosphate <=> D-Fructose 6-phosphate + D-Glyceraldehyde 3-phosphate. D-Fructose 6-phosphate + D-Glyceraldehyde 3-phosphate <=> D-Erythrose 4-phosphate + D-Xylulose 5-phosphate (R01067, EC 2.2.1.1). Catalysed by transketolase: TKTL1, 118888404, TKTL2, TKT.
Step 9: D-Fructose 6-phosphate <=> alpha-D-Glucose 6-phosphate. alpha-D-Glucose 6-phosphate <=> D-Fructose 6-phosphate (R13199, EC 5.3.1.9). Catalysed by glucose-6-phosphate isomerase: GPI (118884540).
Step 10: alpha-D-Glucose 6-phosphate <=> beta-D-Glucose 6-phosphate (R02739, EC 5.3.1.9). Catalysed by glucose-6-phosphate isomerase: GPI.

Further reactions
- D-Fructose 6-phosphate => D-Fructose 1,6-bisphosphate. ATP + D-Fructose 6-phosphate <=> ADP + D-Fructose 1,6-bisphosphate (R00756, EC 2.7.1.11). Catalysed by 6-phosphofructokinase 1: PFKP (118889002), PFKL (118894644), PFKM (118901792).
- D-Fructose 1,6-bisphosphate <=> D-Glyceraldehyde 3-phosphate. D-Fructose 1,6-bisphosphate <=> Glycerone phosphate + D-Glyceraldehyde 3-phosphate (R01068, EC 4.1.2.13). Catalysed by fructose-bisphosphate aldolase, class I: ALDOA (118881261), ALDOC (118887148), ALDOB (118896621).
- D-Ribose 5-phosphate <=> 5-Phospho-alpha-D-ribose 1-diphosphate. ATP + D-Ribose 5-phosphate <=> AMP + 5-Phospho-alpha-D-ribose 1-diphosphate (R01049, EC 2.7.6.1). Catalysed by ribose-phosphate pyrophosphokinase: PRPS2 (118888621), PRPS1 (118888926), 118895810, PRPS1L1 (118901004).
- D-Fructose 1,6-bisphosphate => D-Fructose 6-phosphate. D-Fructose 1,6-bisphosphate + H2O <=> D-Fructose 6-phosphate + Orthophosphate (R00762, EC 3.1.3.11). Catalysed by fructose-1,6-bisphosphatase I: FBP1 (118896768), FBP2 (118897362).
- alpha-D-Glucose 6-phosphate <=> beta-D-Fructose 6-phosphate (R02740, EC 5.3.1.9). Catalysed by glucose-6-phosphate isomerase: GPI.
- D-Gluconic acid => 6-Phospho-D-gluconate. ATP + D-Gluconic acid <=> ADP + 6-Phospho-D-gluconate (R01737, EC 2.7.1.12). Catalysed by gluconokinase: IDNK (118897560).
- D-Glycerate => 2-Phospho-D-glycerate. D-Glycerate + ATP <=> 2-Phospho-D-glycerate + ADP (R08572, EC 2.7.1.165). Catalysed by glycerate 2-kinase: GLYCTK (118904149).
- D-Glucono-1,5-lactone => D-Gluconic acid. D-Glucono-1,5-lactone + H2O <=> D-Gluconic acid (R01519, EC 3.1.1.17). Catalysed by gluconolactonase: RGN (118888519).
- D-Ribose <=> D-Ribose 5-phosphate. ATP + D-Ribose <=> ADP + D-Ribose 5-phosphate (R01051, EC 2.7.1.15). Catalysed by ribokinase: RBKS (118905896).
- alpha-D-Ribose 1-phosphate <=> D-Ribose 5-phosphate (R01057, EC 5.4.2.2, 5.4.2.7). Catalysed by phosphoglucomutase: PGM1 (118890158); phosphoglucomutase / phosphopentomutase: PGM2 (118895727).
- Sedoheptulose => Sedoheptulose 7-phosphate. ATP + Sedoheptulose <=> ADP + Sedoheptulose 7-phosphate (R01844, EC 2.7.1.14). Catalysed by sedoheptulokinase: SHPK (118887322).
- 2-Deoxy-D-ribose 1-phosphate <=> 2-Deoxy-D-ribose 5-phosphate (R02749, EC 5.4.2.7). Catalysed by phosphoglucomutase / phosphopentomutase: PGM2.
- 2-Deoxy-D-ribose 5-phosphate <=> D-Glyceraldehyde 3-phosphate. 2-Deoxy-D-ribose 5-phosphate <=> D-Glyceraldehyde 3-phosphate + Acetaldehyde (R01066, EC 4.1.2.4). Catalysed by deoxyribose-phosphate aldolase: DERA (118902617).
- Deoxyribose <=> 2-Deoxy-D-ribose 5-phosphate. 2-Deoxy-D-ribose 5-phosphate + ADP <=> Deoxyribose + ATP (R02750, EC 2.7.1.15). Catalysed by ribokinase: RBKS.

Name of this pathway: Pentose phosphate pathway - Balaenoptera musculus (blue whale)
KEGG pathway bmus00030
Class: Metabolism > Carbohydrate metabolism

Modules complete in this genome
- Pentose phosphate pathway (Pentose phosphate cycle) (M00004)
- PRPP biosynthesis, ribose-5P => PRPP (M00005)
- Pentose phosphate pathway, oxidative phase, glucose-6P => ribulose-5P (M00006)
- Pentose phosphate pathway, non-oxidative phase, fructose-6P => ribose-5P (M00007)
